Organism: Phyllostachys edulis
Source: MapMan bin assignment (PLAZA 5.0)

Subgroup 1 (4):
PH02Gene32792, PH02Gene34578, PH02Gene43221, PH02Gene45358

Subgroup 2 (2):
PH02Gene32736, PH02Gene01764

Subgroup 3 (3):
PH02Gene14710, PH02Gene39267, PH02Gene48086

Non-catalytic regulator (2):
PH02Gene19359, PH02Gene46017

MapMan bin: Cell wall organisation > pectin > modification and degradation > polygalacturonase activities
Identifier: 21.3.5.1
Parent bin: Cell wall organisation > pectin > modification and degradation
Child terms with annotated genes: Cell wall organisation > pectin > modification and degradation > polygalacturonase activities > polygalacturonase (QRT2) (4); Cell wall organisation > pectin > modification and degradation > polygalacturonase activities > polygalacturonase (QRT3) (2); Cell wall organisation > pectin > modification and degradation > polygalacturonase activities > polygalacturonase (PGX1) (3); Cell wall organisation > pectin > modification and degradation > polygalacturonase activities > non-catalytic polygalacturonase regulator (2)
